Organism: Zea mays
Source: MapMan bin assignment (PLAZA 5.0)

Genes assigned to this bin (1):
- LOC100382451 (30S ribosomal protein S6, chloroplastic-like)

MapMan bin: Protein biosynthesis > organelle machinery > plastidial ribosome > small ribosomal subunit proteome > component psRPS6
Identifier: 17.7.2.2.6
Parent bin: Protein biosynthesis > organelle machinery > plastidial ribosome > small ribosomal subunit proteome
